Organism: Phyllostachys edulis
Source: MapMan bin assignment (PLAZA 5.0)

Genes assigned to this bin (4):
PH02Gene13014, PH02Gene14492, PH02Gene39458, PH02Gene40308

MapMan bin: Protein biosynthesis > ribosome biogenesis > small ribosomal subunit (SSU) > SSU proteome > component RPS20
Identifier: 17.1.3.1.22
Parent bin: Protein biosynthesis > ribosome biogenesis > small ribosomal subunit (SSU) > SSU proteome
